Pyridoxine 5'-phosphate biosynthesis in Thermosulfidibacter takaii ABI70S6

Class: Cofactor biosynthesis. Proteins placed by automatic annotation (unreviewed entries).

Sub-pathway: pyridoxine 5'-phosphate from D-erythrose 4-phosphate
Step 4 of 5: 4-hydroxythreonine-4-phosphate dehydrogenase (EC 1.1.1.262). Genes: pdxA (TST_1261, A0A0S3QUP0)
  4-(phosphooxy)-L-threonine + NAD(+) = 3-amino-2-oxopropyl phosphate + CO2 + NADH [RHEA:32275]
Step 5 of 5: pyridoxine 5'-phosphate synthase (EC 2.6.99.2). Genes: pdxJ (TST_1191, A0A0S3QUH9)
  3-amino-2-oxopropyl phosphate + 1-deoxy-D-xylulose 5-phosphate = pyridoxine 5'-phosphate + phosphate + 2 H2O + H(+) [RHEA:15265]
